L-homocysteine biosynthesis in Embleya scabrispora

Class: Amino-acid biosynthesis. Proteins placed by automatic annotation (unreviewed entries).

Sub-pathway: L-homocysteine from S-adenosyl-L-homocysteine
Step 1 of 1: adenosylhomocysteinase (EC 3.13.2.1). Genes: ahcY (B4N89_18770, A0A1T3P188)
  S-adenosyl-L-homocysteine + H2O = L-homocysteine + adenosine [RHEA:21708]
